Clusters of the STRING functional association network
Organism: Helianthus annuus

Beta-amyrin synthase activity, and Squalene epoxidase: BAMS2, A0A251TR65, A0A251UMU8, A0A251UN24, SHS1
24-methylenesterol C-methyltransferase activity, and C-3 sterol dehydrogenase (C-4 sterol decarboxylase) activity: SMT2, A0A251S7Y9, A0A251SER2, SMO2-2, A0A251VNV0
Cholesterol biosynthesis via desmosterol, and Sterol 24-C-methyltransferase activity: SMT1, DHC24, A0A251SMW7, A0A251TBQ7, HYD1, A0A251VSE0
Carotenoid biosynthesis, and Chromoplast: Z-ISO, AAO3, A0A251RLT3, P2C49, CYP97A3, A0A251S8P7, A0A251S9A1, BCH2, CRTI, A0A251SR47, AAO2, VDE, A0A251SZJ8, PSY1, ABA2, PSY, CYP722A1, A0A251T922, A0A251TAQ8, LCYB, CRTSO, A0A251UK83, A0A251UKV1, IM, CYP707A4, NCED1, ABA1, LUT2, ABA2-2, A0A251VKD5, F8S1H1_HELAN, zds
Carotenoid biosynthesis: Z-ISO, CYP97A3, A0A251S9A1, BCH2, CRTI, VDE, A0A251SZJ8, PSY1, ABA2, PSY, LCYB, CRTSO, A0A251UK83, ABA1, LUT2, A0A251VKD5, zds
Trans-isoprenyl diphosphate synthases, bacterial-type, and Prolycopene isomerase-like: CRTI, PSY1, PSY, A0A251UK83, A0A251VKD5
Beta-carotene isomerase activity, and Xanthophyll biosynthetic process: CYP97A3, A0A251S9A1, BCH2, VDE, A0A251SZJ8, ABA2, LCYB, ABA1
Apocarotenoid biosynthetic process, and (+)-Abscisic acid 8-hydroxylase activity: AAO3, A0A251RLT3, P2C49, A0A251S8P7, A0A251SR47, AAO2, CYP722A1, A0A251T922, CYP707A4, NCED1, ABA2-2
[2Fe-2S]-binding, and Response to fructose: AAO3, A0A251SR47, AAO2, CYP707A4, ABA2-2
Sesquiterpenoid and triterpenoid biosynthesis, and Decaprenyl diphosphate synthase-like: A0A251RLA9, A0A251RLF9, A0A251RPM7, A0A251RQ05, A0A251RT99, A0A251RZS6, A0A251RZX7, A0A251S0E5, A0A251S1I5, FARS, A0A251SAY4, A0A251SHZ6, A0A251SI51, CS, A0A251T831, A0A251TAD6, AMS1, NES1, A0A251TZE9, A0A251U2X5, A0A251U6R8, ACPT, PYE, TPS5, A0A251V7L2, A0A251VE05, A0A251VFB7, A0A251VKS0, A0A251VKY7, A0A251VL03, A0A251VLC2, A0A251VNM8
Sesquiterpenoid and triterpenoid biosynthesis, and Decaprenyl diphosphate synthase-like: A0A251RLA9, A0A251RLF9, A0A251RPM7, A0A251RQ05, A0A251RT99, A0A251RZS6, A0A251RZX7, A0A251S0E5, A0A251S1I5, FARS, A0A251SHZ6, A0A251SI51, CS, A0A251T831, A0A251TAD6, AMS1, NES1, A0A251TZE9, A0A251U2X5, A0A251U6R8, ACPT, TPS5, A0A251V7L2, A0A251VE05, A0A251VFB7, A0A251VKS0, A0A251VL03
Decaprenyl diphosphate synthase-like, and Sesquiterpenoid and triterpenoid biosynthesis: A0A251RPM7, A0A251RQ05, A0A251RT99, A0A251RZS6, A0A251RZX7, A0A251S0E5, A0A251S1I5, FARS, A0A251SHZ6, A0A251SI51, CS, A0A251T831, NES1, A0A251TZE9, A0A251U2X5, A0A251U6R8, ACPT, TPS5, A0A251V7L2, A0A251VE05, A0A251VKS0, A0A251VL03
Polyprenol biosynthetic process, and Sesquiterpenoid and triterpenoid biosynthesis: A0A251RPM7, A0A251RQ05, A0A251RT99, A0A251RZS6, A0A251RZX7, A0A251S0E5, A0A251S1I5, A0A251SHZ6, A0A251SI51, CS, A0A251T831, A0A251TZE9, ACPT, TPS5, A0A251V7L2, A0A251VKS0, A0A251VL03
Polyprenol biosynthetic process, and Sesquiterpenoid and triterpenoid biosynthesis: A0A251RPM7, A0A251RT99, A0A251RZS6, A0A251S0E5, A0A251S1I5, A0A251SHZ6, A0A251SI51, CS, A0A251TZE9, ACPT, A0A251V7L2
Polyprenol biosynthetic process, and Sesquiterpenoid and triterpenoid biosynthesis: A0A251RT99, A0A251S0E5, A0A251SI51, CS, A0A251TZE9, A0A251V7L2
Mixed, incl. Vitamin E metabolic process, and Heteropolysaccharide binding: A0A251RP31, A0A251S3Y1, A0A251S425, A0A251S6Q4, A0A251SM86, CSP41A, A0A251SMV3, A0A251SSN5, A0A251ST53, A0A251SUI7, A0A251SVF5, A0A251T519, A0A251T6F8, A0A251TC07, BQMT, A0A251TK40, A0A251TMJ8, A0A251TP99, A0A251TSA3, A0A251TUV3, A0A251U8C9, A0A251UDE3, A0A251UGL2, A0A251UMX5, A0A251V1U2, A0A251V4X3, A0A251V4Y1, A0A251V9A4, CRB, A0A251VQQ4, TC, gamma-TMT
Mixed, incl. Vitamin E metabolic process, and TPMT family: A0A251RP31, A0A251S425, A0A251SM86, A0A251SMV3, A0A251SSN5, A0A251ST53, A0A251SUI7, A0A251SVF5, A0A251T6F8, A0A251TC07, BQMT, A0A251TMJ8, A0A251TP99, A0A251TSA3, A0A251U8C9, A0A251UDE3, A0A251UGL2, A0A251UMX5, A0A251V4Y1, A0A251V9A4, A0A251VQQ4, TC, gamma-TMT
Vitamin E metabolic process, and Ureidoglycolate hydrolase activity: A0A251RP31, A0A251SM86, A0A251SMV3, A0A251SSN5, A0A251SUI7, A0A251SVF5, A0A251T6F8, BQMT, A0A251TMJ8, A0A251TSA3, A0A251U8C9, A0A251UDE3, TC, gamma-TMT
Mixed, incl. SAM-dependent methyltransferase gTMT-type, and Phytol kinase activity: A0A251RP31, A0A251SUI7, BQMT, A0A251TSA3, TC, gamma-TMT
Mixed, incl. TPMT family, and UbiA prenyltransferase superfamily: A0A251S425, A0A251ST53, A0A251TP99, A0A251UMX5, A0A251V9A4, A0A251VQQ4
Heteropolysaccharide binding, and poly(U) RNA binding: A0A251S6Q4, CSP41A, A0A251T519, A0A251TUV3, A0A251V4X3
Chlorophyllide a oxygenase [overall] activity, and Monooxygenase/2-heptyl-3-hydroxy-4(1H)-quinolone synthase: TIC55, A0A251RXG5, A0A251RXR0, FER1, CTF2A, TRXH2, FENR1, A0A251S779, FENR1-2, A0A251SAC2, FENR2, A0A251SF35, A0A251SF72, A0A251SF87, A0A251SFJ7, A0A251SFT4, A0A251SFU0, A0A251SFU4, A0A251SFU5, A0A251SFX3, A0A251SFZ6, A0A251SG09, A0A251SG34, A0A251SGT2, A0A251SHE9, A0A251SJ34, A0A251SJS1, A0A251SMM4, A0A251SN98, FER1-2, A0A251T1M4, A0A251T1N2, A0A251T2H8, A0A251T2Z1, A0A251T3H8, A0A251TC94, A0A251TCU4, A0A251TEM0, A0A251TEW6, FER1-3, FER1-4, A0A251TRV8, A0A251TS88, FdC2, A0A251TV66, A0A251U4B9, A0A251UIK4, A0A251UJC7, PLAS, A0A251UWA6, A0A251UWC0, A0A251UXA1, A0A251V3J5, A0A251V478, A0A251VAY6, A0A251VBF5, FdC1, A0A251VHT3, CYTB, A0A251VQU1
Chlorophyllide a oxygenase [overall] activity, and Monooxygenase/2-heptyl-3-hydroxy-4(1H)-quinolone synthase: TIC55, A0A251RXG5, A0A251RXR0, FER1, CTF2A, TRXH2, FENR1, A0A251S779, FENR1-2, FENR2, A0A251SF72, A0A251SF87, A0A251SFJ7, A0A251SFT4, A0A251SFU0, A0A251SFU4, A0A251SFU5, A0A251SFX3, A0A251SFZ6, A0A251SG09, A0A251SG34, A0A251SHE9, A0A251SJ34, A0A251SJS1, A0A251SMM4, A0A251SN98, FER1-2, A0A251T1M4, A0A251T1N2, A0A251T2H8, A0A251T2Z1, A0A251T3H8, A0A251TC94, A0A251TCU4, A0A251TEM0, A0A251TEW6, FER1-3, FER1-4, A0A251TRV8, A0A251TS88, FdC2, A0A251U4B9, A0A251UIK4, A0A251UJC7, PLAS, A0A251UWA6, A0A251UWC0, A0A251UXA1, A0A251V3J5, A0A251VAY6, FdC1, A0A251VHT3, CYTB, A0A251VQU1
Mixed, incl. Chlorophyllide a oxygenase [overall] activity, and Ferredoxin [2Fe-2S], plant: TIC55, A0A251RXG5, A0A251RXR0, FER1, CTF2A, TRXH2, FENR1, A0A251S779, FENR1-2, FENR2, A0A251SF72, A0A251SF87, A0A251SFJ7, A0A251SFU0, A0A251SFU4, A0A251SFU5, A0A251SFX3, A0A251SFZ6, A0A251SG09, A0A251SG34, A0A251SHE9, A0A251SJS1, A0A251SMM4, A0A251SN98, FER1-2, A0A251T1M4, A0A251T1N2, A0A251T2Z1, A0A251T3H8, A0A251TC94, A0A251TCU4, A0A251TEW6, FER1-3, FER1-4, A0A251TS88, FdC2, A0A251U4B9, A0A251UIK4, A0A251UJC7, PLAS, A0A251UWA6, A0A251UXA1, A0A251V3J5, A0A251VAY6, FdC1, A0A251VHT3, CYTB, A0A251VQU1
Mixed, incl. Chlorophyllide a oxygenase [overall] activity, and Ferredoxin [2Fe-2S], plant: TIC55, A0A251RXG5, A0A251RXR0, FER1, CTF2A, TRXH2, FENR1, A0A251S779, FENR1-2, FENR2, A0A251SF87, A0A251SFJ7, A0A251SFU0, A0A251SFU4, A0A251SFX3, A0A251SFZ6, A0A251SG09, A0A251SG34, A0A251SHE9, A0A251SJS1, FER1-2, A0A251T1M4, A0A251T1N2, A0A251T2Z1, A0A251T3H8, A0A251TC94, A0A251TCU4, A0A251TEW6, FER1-3, FER1-4, A0A251TS88, FdC2, A0A251U4B9, A0A251UJC7, PLAS, A0A251UXA1, A0A251V3J5, A0A251VAY6, FdC1, A0A251VHT3, CYTB, A0A251VQU1
Mixed, incl. Ferredoxin [2Fe-2S], plant, and Chlorophyllide a oxygenase [overall] activity: TIC55, A0A251RXG5, A0A251RXR0, FER1, CTF2A, TRXH2, FENR1, A0A251S779, FENR1-2, FENR2, A0A251SF87, A0A251SFJ7, A0A251SFU0, A0A251SFU4, A0A251SFX3, A0A251SFZ6, A0A251SG34, A0A251SHE9, FER1-2, A0A251T1M4, A0A251T1N2, A0A251TC94, A0A251TCU4, A0A251TEW6, FER1-3, FER1-4, A0A251TS88, FdC2, PLAS, A0A251UXA1, A0A251V3J5, A0A251VAY6, FdC1, A0A251VHT3, CYTB, A0A251VQU1
Mixed, incl. Ferredoxin [2Fe-2S], plant, and Ferredoxin--NADP reductase: TIC55, A0A251RXG5, FER1, CTF2A, TRXH2, FENR1, A0A251S779, FENR1-2, FENR2, A0A251SFJ7, A0A251SFU0, A0A251SFU4, A0A251SFX3, A0A251SG34, A0A251SHE9, FER1-2, A0A251TC94, A0A251TCU4, A0A251TEW6, FER1-3, FER1-4, A0A251TS88, FdC2, PLAS, A0A251UXA1, A0A251V3J5, FdC1, A0A251VHT3, CYTB, A0A251VQU1
Mixed, incl. Ferredoxin [2Fe-2S], plant, and Ferredoxin--NADP reductase: TIC55, A0A251RXG5, FER1, TRXH2, FENR1, A0A251S779, FENR1-2, FENR2, A0A251SFJ7, A0A251SFU4, A0A251SG34, FER1-2, A0A251TC94, A0A251TCU4, A0A251TEW6, FER1-3, FER1-4, FdC2, PLAS, A0A251UXA1, A0A251V3J5, FdC1, A0A251VHT3, CYTB, A0A251VQU1
Ferredoxin [2Fe-2S], plant, and Ferredoxin--NADP reductase: A0A251RXG5, FER1, TRXH2, FENR1, FENR1-2, FENR2, A0A251TC94, A0A251TCU4, FER1-3, FER1-4, FdC2, PLAS, A0A251V3J5, FdC1, A0A251VHT3, A0A251VQU1
Ferredoxin [2Fe-2S], plant, and Ferredoxin--NADP reductase, plant and Cyanobacteria type: A0A251RXG5, TRXH2, FENR1, FENR1-2, FENR2, A0A251TC94, A0A251TCU4, FER1-3, FER1-4, FdC2, FdC1
Ferredoxin--NADP reductase, plant and Cyanobacteria type, and Ferredoxin [2Fe-2S], plant: A0A251RXG5, FENR1, FENR1-2, FENR2, A0A251TCU4, FER1-3
Mixed, incl. Nitrite reductase activity, and Monodehydroascorbate reductase (NADH) activity: TIC55, A0A251S779, A0A251SFJ7, A0A251SG34, A0A251UXA1
Ribosome, and Ribosomal protein S15, bacterial-type: rpl20, A0A1Y3BTM4, A0A1Y3BTW3, RL20, A0A251RR32, A0A251RVH9, A0A251RWL8, A0A251RX39, A0A251RXV3, A0A251RYG8, A0A251S0F4, A0A251S548, A0A251SBZ4, A0A251SE11, A0A251SGE3, A0A251SGP2, A0A251SJ80, A0A251SLF8, A0A251SP78, A0A251SRM2, A0A251SUI1, A0A251SUP7, A0A251SYD9, RPS17, A0A251T0Y5, A0A251T914, A0A251TCV8, RRFC, NFD1, A0A251TK85, A0A251TLX5, A0A251TNZ6, A0A251TS84, A0A251TWA9, A0A251U050, A0A251U4P5, A0A251U6Z9, RK17, A0A251U8G8, PRPL11, A0A251UG36, A0A251UJC4, A0A251UJS2, A0A251ULP8, RR9, A0A251UUB6, A0A251UUG7, A0A251UYL8, A0A251UZ72, A0A251V2Z3, RK24, RK3, A0A251VD11, RPL9, RK4, A0A251VSK7
Mixed, incl. L28p-like, and L21-like superfamily: rpl20, A0A1Y3BTW3, RL20, A0A251RR32, A0A251RVH9, A0A251RWL8, A0A251RX39, A0A251RYG8, A0A251S0F4, A0A251SBZ4, A0A251SGE3, A0A251SGP2, A0A251SJ80, A0A251SLF8, A0A251SYD9, A0A251T0Y5, A0A251T914, A0A251TCV8, RRFC, NFD1, A0A251TK85, A0A251TLX5, A0A251TNZ6, A0A251TS84, A0A251TWA9, A0A251U050, A0A251U4P5, RK17, A0A251U8G8, PRPL11, A0A251UG36, A0A251UJS2, A0A251ULP8, RR9, A0A251UUB6, A0A251UUG7, A0A251UYL8, A0A251UZ72, A0A251V2Z3, RK24, RK3, A0A251VD11, RPL9, RK4, A0A251VSK7
12-oxophytodienoate reductase activity, and Vanillate O-demethylase oxygenase-like, C-terminal catalytic domain: A0A251SF75, A0A251SFV9, A0A251STR1, A0A251THU4, A0A251TKZ8, A0A251V482
Mixed, incl. L28p-like, and Ribosomal protein L21: rpl20, A0A1Y3BTW3, RL20, A0A251RVH9, A0A251RWL8, A0A251RX39, A0A251RYG8, A0A251S0F4, A0A251SBZ4, A0A251SGE3, A0A251SJ80, A0A251SLF8, A0A251SYD9, A0A251T0Y5, A0A251T914, A0A251TCV8, NFD1, A0A251TNZ6, A0A251TS84, A0A251U050, A0A251U4P5, A0A251U8G8, A0A251UG36, A0A251UJS2, RR9, A0A251UUB6, A0A251UYL8, A0A251UZ72, A0A251V2Z3, A0A251VD11, RK4, A0A251VSK7
Putative cyclase, and Monooxygenase/2-heptyl-3-hydroxy-4(1H)-quinolone synthase: A0A251SGD4, A0A251SM05, A0A251SMJ6, A0A251SUT4, A0A251SXS4, A0A251T299, A0A251UWE3, A0A251UX91, A0A251UXB5, A0A251UY54, A0A251V8M5
Putative cyclase, and FAD binding domain: A0A251SUT4, A0A251SXS4, A0A251T299, A0A251UX91, A0A251UXB5, A0A251V8M5
Mixed, incl. L28p-like, and Ribosomal protein L21: rpl20, A0A1Y3BTW3, RL20, A0A251RWL8, A0A251RX39, A0A251RYG8, A0A251S0F4, A0A251SBZ4, A0A251SGE3, A0A251SJ80, A0A251SYD9, A0A251T0Y5, A0A251T914, A0A251TCV8, NFD1, A0A251TS84, A0A251U050, A0A251U4P5, A0A251U8G8, A0A251UG36, RR9, A0A251UUB6, A0A251UYL8, A0A251UZ72, A0A251V2Z3, A0A251VD11, A0A251VSK7
Mixed, incl. Ribosomal protein L19, and Ribosomal protein L9: rpl20, A0A1Y3BTW3, RL20, A0A251RWL8, A0A251RX39, A0A251RYG8, A0A251SBZ4, A0A251SGE3, A0A251T914, A0A251TCV8, NFD1, A0A251TS84, A0A251U4P5, A0A251U8G8, A0A251UG36, RR9, A0A251UUB6, A0A251UYL8, A0A251UZ72, A0A251V2Z3
